One subsystem of EMBL GEMs Spirosoma radiotolerans DG5A, a genome-scale metabolic model of Spirosoma radiotolerans DG5A: 3 reactions and 3 genes.
The model file names no subsystems; reactions are grouped by the subsystem or pathway that their identifiers have in BiGG, VMH, KEGG or MetaCyc, so a group may be only a fragment of its pathway.

- H+ [periplasm] + 3 Hydroxyphenylacetic acid [periplasm] => H+ [cytosol] + 3 Hydroxyphenylacetic acid [cytosol]. HPA permease, no gene assigned.
- H+ + NADH + O2 + 3 Hydroxyphenylacetic acid => H2O + NAD+ + 3-4-Dihydroxyphenylacetate in the cytosol. HPA monooxygenase (EC 1.14.14.9), encoded by WP_046576050.1 and WP_046576053.1.
- Phenylacetic acid [extracellular space] <=> Phenylacetic acid [periplasm]. Phenylacetic acid transport via outer membrane porin, encoded by WP_046576560.1.

Genes: WP_046576050.1, WP_046576053.1, WP_046576560.1

Subsystem: Aromatic Acid Breakdown